Arginine biosynthesis - Sedimentisphaera salicampi
KEGG pathway pbp00220
Organism: Sedimentisphaera salicampi (Prokaryotes > Bacteria > Planctomycetota > Sedimentisphaera)
The steps and any description are KEGG's general ones. This genome's genes are matched to them by orthology.
Class: Metabolism > Amino acid metabolism

Ornithine biosynthesis, glutamate => ornithine (module M00028, complete in this genome)
(1) L-Glutamate => N-Acetyl-L-glutamate. Acetyl-CoA + L-Glutamate <=> CoA + N-Acetyl-L-glutamate (R00259, EC 2.3.1.1). Catalysed by amino-acid N-acetyltransferase: argA (STSP1_00421), STSP1_01652; glutamate N-acetyltransferase / amino-acid N-acetyltransferase: argJ (STSP1_00791).
(2) N-Acetyl-L-glutamate => N-Acetyl-L-glutamate 5-phosphate. ATP + N-Acetyl-L-glutamate <=> ADP + N-Acetyl-L-glutamate 5-phosphate (R02649, EC 2.7.2.8). Catalysed by acetylglutamate kinase: argB (STSP1_02162).
(3) N-Acetyl-L-glutamate 5-phosphate => N-Acetyl-L-glutamate 5-semialdehyde. N-Acetyl-L-glutamate 5-semialdehyde + Orthophosphate + NADP+ <=> N-Acetyl-L-glutamate 5-phosphate + NADPH + H+ (R03443, EC 1.2.1.38). Catalysed by N-acetyl-gamma-glutamyl-phosphate reductase: argC (STSP1_01858).
(4) N-Acetyl-L-glutamate 5-semialdehyde => N-Acetylornithine. N-Acetylornithine + 2-Oxoglutarate <=> N-Acetyl-L-glutamate 5-semialdehyde + L-Glutamate (R02283, EC 2.6.1.11). Catalysed by acetylornithine/N-succinyldiaminopimelate aminotransferase: argD (STSP1_02163).
(5) N-Acetylornithine <=> L-Ornithine. N-Acetylornithine + L-Glutamate <=> L-Ornithine + N-Acetyl-L-glutamate (R02282, EC 2.3.1.35). Catalysed by glutamate N-acetyltransferase / amino-acid N-acetyltransferase: argJ.

Arginine biosynthesis, ornithine => arginine (module M00844, complete in this genome)
(1) Carbamoyl phosphate + L-Ornithine => L-Citrulline. Carbamoyl phosphate + L-Ornithine <=> Orthophosphate + L-Citrulline (R01398, EC 2.1.3.3). Catalysed by ornithine carbamoyltransferase: argF (STSP1_02164).
(2) L-Citrulline + L-Aspartate => N-(L-Arginino)succinate. ATP + L-Citrulline + L-Aspartate <=> AMP + Diphosphate + N-(L-Arginino)succinate (R01954, EC 6.3.4.5). Catalysed by argininosuccinate synthase: argG (STSP1_01529).
(3) N-(L-Arginino)succinate => L-Arginine + Fumarate. N-(L-Arginino)succinate <=> Fumarate + L-Arginine (R01086, EC 4.3.2.1). Catalysed by argininosuccinate lyase: argH1 (STSP1_01863).

Ornithine-ammonia cycle (module M00978, partly present)
(1) Ammonia => L-Glutamine. ATP + L-Glutamate + Ammonia <=> ADP + Orthophosphate + L-Glutamine (R00253, EC 6.3.1.2). Catalysed by glutamine synthetase: glnA (STSP1_01520).
(2) L-Glutamine => Carbamoyl phosphate. 2 ATP + L-Glutamine + HCO3- + H2O <=> 2 ADP + Orthophosphate + L-Glutamate + Carbamoyl phosphate (R00575, EC 6.3.5.5). Catalysed by carbamoyl-phosphate synthase large subunit: carB (STSP1_02358), STSP1_02141; carbamoyl-phosphate synthase small subunit: carA (STSP1_02357).
(3) Carbamoyl phosphate => L-Citrulline. Reaction R01398 (argF), as in step 1 of module M00844.
(4) L-Citrulline => N-(L-Arginino)succinate. Reaction R01954 (argG), as in step 2 of module M00844.
(5) N-(L-Arginino)succinate => L-Arginine. Reaction R01086 (argH1), as in step 3 of module M00844.
(6) L-Arginine => CO2 + Ammonia. Reaction R13308. No gene is listed for this step.

Further reactions
- L-Glutamine => Ammonia. L-Glutamine + H2O <=> L-Glutamate + Ammonia (R00256, EC 3.5.1.2, 6.3.5.5). Catalysed by carbamoyl-phosphate synthase large subunit: carB, STSP1_02141; carbamoyl-phosphate synthase small subunit: carA; phosphoribosylformylglycinamidine synthase subunit PurQ / glutaminase: purL_1 (STSP1_00448).
- 2-Oxoglutarate => L-Glutamate. L-Alanine + 2-Oxoglutarate <=> Pyruvate + L-Glutamate (R00258, EC 2.6.1.2). Catalysed by alanine-synthesizing transaminase: alaA (STSP1_01525).
- 2-Oxoglutarate => L-Glutamate. L-Aspartate + 2-Oxoglutarate <=> Oxaloacetate + L-Glutamate (R00355, EC 2.6.1.1). Catalysed by aspartate aminotransferase: STSP1_02324, aspC (STSP1_02330).

Compounds on the reference map, across all species
CO2; Ammonia; L-Glutamate; 2-Oxoglutarate; L-Aspartate; L-Arginine; L-Glutamine; L-Ornithine; Urea; Fumarate; Carbamoyl phosphate; L-Citrulline; N-Acetylornithine; N-Acetyl-L-glutamate; Urea-1-carboxylate; N-Acetyl-L-glutamate 5-semialdehyde; N-(L-Arginino)succinate; N-Acetyl-L-glutamate 5-phosphate; N-Acetyl-L-citrulline; LysW-L-glutamate; LysW-L-glutamyl 5-phosphate; LysW-L-glutamate 5-semialdehyde; LysW-L-ornithine

Modules complete in this genome
- Ornithine biosynthesis, glutamate => ornithine (M00028)
- Arginine biosynthesis, ornithine => arginine (M00844)

Related pathways
- Citrate cycle (TCA cycle); Pyrimidine metabolism; Alanine, aspartate and glutamate metabolism; Arginine and proline metabolism; D-Amino acid metabolism; Nitrogen metabolism
